# Methane metabolism - Campylobacter lari RM2100
KEGG pathway cla00680
Organism: Campylobacter lari RM2100 (Prokaryotes > Bacteria > Campylobacterota > Campylobacter)
Derived from the reference map by orthology, which does not show that the pathway is active here.
Class: Metabolism > Energy metabolism

Methane is metabolized principally by methanotrophs and methanogens in the global carbon cycle. Methanotrophs consume methane as the only source of carbon, while methanogens produce methane as a metabolic byproduct. Methylotrophs, which are microorganisms that can obtain energy for growth by oxidizing one-carbon compounds, such as methanol and methane, are situated between methanotrophs and methanogens. Methanogens can obtain energy for growth by converting a limited number of substrates to methane under anaerobic conditions. Three types of methanogenic pathways are known: CO2 to methane, methanol to methane, and acetate to methane. Methanogens use 2-mercaptoethanesulfonate (CoM; coenzyme M) as the terminal methyl carrier in methanogenesis and have four enzymes for CoM biosynthesis. Coenzyme B-Coenzyme M heterodisulfide reductase (Hdr), requiring for the final reaction steps of methanogenic pathway, is divided into two types: cytoplasmic HdrABC in most methanogens and membrane-bound HdrED in Methanosarcina species. In methanotrophs and methyltrophs methane is oxidized to form formaldehyde, which is at the diverging point for further oxidation to CO2 for energy source and assimilation for biosynthesis. There are three pathways that convert formaldehyde to C2 or C3 compounds: serine pathway, ribulose monophosphate pathway, and xylulose monophosphate pathway. The first two pathways are found in prokaryotes and the third is found in yeast. As a special case of methylotrophs, various amines can be used as carbon sources in trimethylamine metabolism.

## Serine biosynthesis, glycerate-3P => serine (module M00020, complete in this genome)
(1) 3-Phospho-D-glycerate => 3-Phosphonooxypyruvate. 3-Phospho-D-glycerate + NAD+ <=> 3-Phosphonooxypyruvate + NADH + H+ (R01513, EC 1.1.1.95). Catalysed by D-3-phosphoglycerate dehydrogenase / 2-oxoglutarate reductase: serA (CLA_1188).
(2) 3-Phosphonooxypyruvate => O-Phospho-L-serine. O-Phospho-L-serine + 2-Oxoglutarate <=> 3-Phosphonooxypyruvate + L-Glutamate (R04173, EC 2.6.1.52). Catalysed by phosphoserine aminotransferase: serC (CLA_1349).
(3) O-Phospho-L-serine => L-Serine. O-Phospho-L-serine + H2O <=> L-Serine + Orthophosphate (R00582, EC 3.1.3.3). Catalysed by phosphoserine phosphatase: serB (CLA_1366).

## Formaldehyde assimilation, xylulose monophosphate pathway (module M00344, partly present)
(1) Formaldehyde => Glycerone. Reaction R01440. No gene is listed for this step.
(2) Glycerone => Glycerone phosphate. Reaction R01011. No gene is listed for this step.
(3) Glycerone phosphate <=> D-Fructose 1,6-bisphosphate. D-Fructose 1,6-bisphosphate <=> Glycerone phosphate + D-Glyceraldehyde 3-phosphate (R01068, EC 4.1.2.13). Catalysed by fructose-bisphosphate aldolase, class II: fbaA (CLA_0913).
(4) D-Fructose 1,6-bisphosphate => D-Fructose 6-phosphate. D-Fructose 1,6-bisphosphate + H2O <=> D-Fructose 6-phosphate + Orthophosphate (R00762, EC 3.1.3.11). Catalysed by fructose-1,6-bisphosphatase I: fbp (CLA_0722).

## Further reactions
Glycine => L-Serine. 5,10-Methylenetetrahydrofolate + Glycine + H2O <=> Tetrahydrofolate + L-Serine (R00945, EC 2.1.2.1). Catalysed by glycine hydroxymethyltransferase: glyA (CLA_0489).
2-Phospho-D-glycerate <=> Phosphoenolpyruvate. 2-Phospho-D-glycerate <=> Phosphoenolpyruvate + H2O (R00658, EC 4.2.1.11). Catalysed by enolase 1/2/3: eno (CLA_0152).
Oxaloacetate => (S)-Malate. (S)-Malate + NAD+ <=> Oxaloacetate + NADH + H+ (R00342, EC 1.1.1.37). Catalysed by malate dehydrogenase: mdh (CLA_0818).
Acetate <=> Acetyl phosphate. ATP + Acetate <=> ADP + Acetyl phosphate (R00315, EC 2.7.2.1). Catalysed by acetate kinase: ackA (CLA_0640).
Acetyl phosphate <=> Acetyl-CoA. Acetyl-CoA + Orthophosphate <=> CoA + Acetyl phosphate (R00230, EC 2.3.1.8). Catalysed by phosphate acetyltransferase: pta (CLA_0639).
(2R)-3-Sulfolactate => 3-Sulfopyruvate. (2R)-3-Sulfolactate + NAD+ <=> 3-Sulfopyruvate + NADH + H+ (R07136, EC 1.1.1.37). Catalysed by malate dehydrogenase: mdh.
L-Serine => 5,10-Methylenetetrahydromethanopterin. L-Serine + 5,6,7,8-Tetrahydromethanopterin <=> 5,10-Methylenetetrahydromethanopterin + Glycine + H2O (R09099, EC 2.1.2.1). Catalysed by glycine hydroxymethyltransferase: glyA.
2-Phospho-D-glycerate <=> 3-Phospho-D-glycerate (R01518, EC 5.4.2.12). Catalysed by 2,3-bisphosphoglycerate-independent phosphoglycerate mutase: pgm (CLA_0268).
Formate => CO2. Formate + NAD+ <=> H+ + CO2 + NADH (R00519, EC 1.17.1.9). Catalysed by formate dehydrogenase major subunit: fdhF (CLA_0358); formate dehydrogenase iron-sulfur subunit: fdhG (CLA_0359); formate dehydrogenase subunit gamma: fdhC (CLA_0355).
Trimethylamine N-oxide => Trimethylamine. Trimethylamine + 2 Ferricytochrome c + H2O <=> Trimethylamine N-oxide + 2 Ferrocytochrome c + 2 H+ (R02560, EC 1.7.2.3). Catalysed by trimethylamine-N-oxide reductase (cytochrome c): CLA_0430, CLA_1458.

## Compounds on the reference map, across all species
CO2; Pyruvate; Acetyl-CoA; Acetate; Oxaloacetate; Glycine; Glyoxylate; Formate; L-Serine; Formaldehyde; Phosphoenolpyruvate; L-Tyrosine; D-Fructose 6-phosphate; Tetrahydrofolate; Glycerone phosphate; D-Glyceraldehyde 3-phosphate; Methanol; 5,10-Methylenetetrahydrofolate; (S)-Malate; Hydroxypyruvate; Glycerone; 3-Phospho-D-glycerate; D-Ribulose 5-phosphate; Methylamine; Acetyl phosphate; D-Xylulose 5-phosphate; CO; D-Glycerate; 2-Oxoadipate; D-Fructose 1,6-bisphosphate; Tyramine; Dimethylamine; Trimethylamine; Sulfoacetaldehyde; 2-Phospho-D-glycerate; Methanofuran; Coenzyme F420; Formylmethanofuran; O-Phospho-L-serine; S-Formylglutathione; N-Methyl-L-glutamate; Reduced coenzyme F420; Trimethylamine N-oxide; 5,6,7,8-Tetrahydromethanopterin; 5-Formyl-5,6,7,8-tetrahydromethanopterin; Methane; 3-Phosphonooxypyruvate; Coenzyme M; 2-(Methylthio)ethanesulfonate; 5,10-Methenyltetrahydromethanopterin; L-Malyl-CoA; 5,10-Methylenetetrahydromethanopterin; 5-Methyl-5,6,7,8-tetrahydromethanopterin; Coenzyme B; 5-Amino-6-(1-D-ribitylamino)uracil; Coenzyme M 7-mercaptoheptanoylthreonine-phosphate heterodisulfide; 3-Sulfopyruvate; D-arabino-Hex-3-ulose 6-phosphate; (2R)-O-Phospho-3-sulfolactate; (2R)-3-Sulfolactate; S-(Hydroxymethyl)glutathione; (R)-(Homo)2-citrate; 2-Oxopimelate; 2-Oxosuberate; 7-Oxoheptanoic acid; 7-Mercaptoheptanoic acid; 7-Mercaptoheptanoylthreonine; (-)-threo-Iso(homo)2-citrate; (R)-(Homo)3-citrate; (-)-threo-Iso(homo)3-citrate; 5-Methyl-H4SPT; Tetrahydrosarcinapterin; Coenzyme F420-3; Coenzyme F420-1; Coenzyme F420-0; 7,8-Didemethyl-8-hydroxy-5-deazariboflavin; (2S)-Lactyl-2-diphospho-5'-guanosine; (2S)-2-Phospholactate; cis-(Homo)2-aconitate; cis-(Homo)3-aconitate; gamma-Glutamyltyramine; (5-Formylfuran-3-yl)methyl phosphate; [5-(Aminomethyl)furan-3-yl]methyl phosphate; [5-(Aminomethyl)furan-3-yl]methyl diphosphate; (4-{4-[2-(gamma-L-Glutamylamino)ethyl]phenoxymethyl}furan-2-yl)methanamine; 5-Amino-5-(4-hydroxybenzyl)-6-(D-ribitylimino)-5,6-dihydrouracil; Dehydro coenzyme F420-0; Enolpyruvoyl-2-diphospho-5'-guanosine

## Modules complete in this genome
Serine biosynthesis, glycerate-3P => serine (M00020)

## Related pathways
Glycolysis / Gluconeogenesis; Pentose phosphate pathway; Glycine, serine and threonine metabolism; Lysine biosynthesis; Glyoxylate and dicarboxylate metabolism; Other carbon fixation pathways; Riboflavin metabolism; Folate biosynthesis; Nitrogen metabolism; Sulfur metabolism
